Citric Acid Cycle in Agromyces cerinus subsp cerinus DSM 8595
Subsystem of EMBL GEMs Agromyces cerinus subsp cerinus DSM 8595, a genome-scale metabolic model of Agromyces cerinus subsp cerinus DSM 8595. It holds 14 reactions and 19 genes.
The model file names no subsystems; reactions are grouped by the subsystem or pathway that their identifiers have in BiGG, VMH, KEGG or MetaCyc, so a group may be only a fragment of its pathway.

1. Oxoglutarate dehydrogenase (dihydrolipoamide S-succinyltransferase), EC 2.3.1.61
   CoA + S Succinyldihydrolipoamide -> Succinyl-CoA + Dihydrolipoamide  (cytosol)
   Genes: WP_074259139.1 or WP_074260415.1

2. Succinyl-CoA synthetase (ADP-forming), EC 6.2.1.5
   ATP + CoA + Succinate <-> ADP + Phosphate + Succinyl-CoA  (cytosol)
   Genes: WP_074260163.1 and WP_074260164.1

3. Fumarate reductase, EC 1.3.99.1
   2-Demethylmenaquinol 8 + Fumarate -> 2-Demethylmenaquinone 8 + Succinate  (cytosol)
   Genes: (WP_074258534.1 and WP_074258535.1 and WP_074258536.1 and WP_074258537.1) or (WP_074258535.1 and WP_074258536.1 and WP_074258537.1 and WP_074262049.1)

4. Fumarase, EC 4.2.1.2
   Fumarate + H2O <-> L-Malate  (cytosol)
   Genes: WP_074261492.1

5. Malate dehydrogenase, EC 1.1.1.37
   L-Malate + NAD+ <-> H+ + NADH + Oxaloacetate  (cytosol)
   Genes: WP_074259943.1 or WP_074260154.1

6. Citrate synthase, EC 2.3.3.3
   Acetyl-CoA + H2O + Oxaloacetate -> Citrate + CoA + H+  (cytosol)
   Genes: WP_074260655.1 or WP_074261648.1

7. Aconitase, EC 4.2.1.3
   Citrate <-> Isocitrate  (cytosol)
   Genes: WP_074259449.1

8. Isocitrate dehydrogenase (NADP), EC 1.1.1.42
   Isocitrate + NADP+ <-> 2-Oxoglutarate + CO2 + NADPH  (cytosol)
   Genes: WP_074260180.1

9. 2 oxoglutarate decarboxylase, EC 4.1.1.71
   2-Oxoglutarate + H+ -> CO2 + Succinic semialdehyde  (cytosol)
   Genes: WP_084184063.1

10. Citrate lyase, EC 4.1.3.6
   Citrate -> Acetate + Oxaloacetate  (cytosol)
   Genes: WP_074261137.1

11. Malate dehydrogenase (ubiquinone 8 as acceptor)
   L-Malate + Ubiquinone-8 -> Oxaloacetate + Ubiquinol-8  (cytosol)
   Genes: WP_074258451.1

12. Malate dehydrogenase (menaquinone 8 as acceptor)
   L-Malate + Menaquinone 8 -> Menaquinol 8 + Oxaloacetate  (cytosol)
   Genes: WP_074258451.1

13. Fumarate reductase
   Fumarate + Menaquinol 8 -> Menaquinone 8 + Succinate  (cytosol)
   Genes: (WP_074258534.1 and WP_074258535.1 and WP_074258536.1 and WP_074258537.1) or (WP_074258535.1 and WP_074258536.1 and WP_074258537.1 and WP_074262049.1)

14. Succinate dehydrogenase, EC 1.3.5.1
   FADH2 + Fumarate -> FAD + Succinate  (cytosol)
   Genes: (WP_074258534.1 and WP_074258535.1 and WP_074258536.1 and WP_074258537.1) or (WP_074258535.1 and WP_074258536.1 and WP_074258537.1 and WP_074262049.1)

Genes: WP_074259449.1, WP_074259139.1, WP_074260415.1, WP_074261137.1, WP_074260655.1, WP_074261648.1, WP_074258534.1, WP_074258535.1, WP_074258536.1, WP_074258537.1, WP_074262049.1, WP_074261492.1, WP_074260180.1, WP_074259943.1, WP_074260154.1, WP_074258451.1, WP_084184063.1, WP_074260163.1, WP_074260164.1